Organism: Spiroplasma turonicum. Proteins placed by automatic annotation (unreviewed entries).

Sub-pathway: XMP from IMP
Step 1 of 1: IMP dehydrogenase (EC 1.1.1.205). Genes: guaB (STURON_00105, A0A0K1P4X1)
  IMP + NAD(+) + H2O = XMP + NADH + H(+) [RHEA:11708]

Pathway: XMP biosynthesis via de novo pathway (purine metabolism) in Spiroplasma turonicum.
